A KEGG organism pathway
Organism: Anser cygnoides (swan goose) (Eukaryotes > Animals > Birds > Anseriformes)
Derived from the reference map by orthology, which does not show that the pathway is active here.

Interactions and regulation (reference wiring, genes placed by orthology)
Key: -> activation, -| inhibition, => induced expression, =| repressed expression, --- binding, -+- dissociation, ..> indirect effect, -/- lost interaction, ... state change.
L-Leucine -| SESN2
SESN2 -| MIOS group (MIOS, WDR24, WDR59, SEC13)
MIOS group -| DEPDC5/NPRL2/NPRL3
DEPDC5/NPRL2/NPRL3 -| 106047502 [RRAGA_B]
106047502 [RRAGA_B] --- RRAGD/RRAGC
L-Arginine -| CASTOR1
CASTOR1 -| MIOS group
CASTOR1 --- CASTOR2
AMP -> PRKAA2/PRKAA1
PRKAA2/PRKAA1 -> the complex of TSC1/TSC2 + TBC1D7 (phosphorylation)
PRKAA2/PRKAA1 -| MTOR (phosphorylation)
the complex of TSC1/TSC2 + TBC1D7 -| RHEB
RHEB -> MTOR
MTOR --- MLST8; TELO2; RPTOR; TTI1
MTOR -> CLIP1; GRB10; LPIN1/LPIN2/LPIN3; RPS6KB1/RPS6KB2 (phosphorylation)
MTOR -| ULK1/ULK2; EIF4EBP1 (phosphorylation)
TELO2 --- TTI1
EIF4EBP1 -| EIF4E2/EIF4E/EIF4E1B
RPS6KB1/RPS6KB2 -> EIF4B; RPS6 (phosphorylation)
the complex of STK11 + STRADA/STRADB + CAB39L/CAB39 -> PRKAA2/PRKAA1 (phosphorylation)
SLC38A9 -> LAMTOR1 group (LAMTOR1, LAMTOR2, LAMTOR3, LAMTOR5)
LAMTOR1 group -> the complex of 106047502 [RRAGA_B] + RRAGD/RRAGC
the complex of 106047502 [RRAGA_B] + RRAGD/RRAGC -> MTOR
ATP6V1A group (ATP6V1A, ATP6V1B1, ATP6V1B2, ATP6V1C2, ATP6V1C1, ATP6V1D, ATP6V1E1, ATP6V1F, ATP6V1G1, ATP6V1G3, ATP6V1H, 136788090 [ATPeV1A]) -> LAMTOR1 group
FNIP1/FNIP2 --- FLCN
the complex of FLCN + FNIP1/FNIP2 -> the complex of 106047502 [RRAGA_B] + RRAGD/RRAGC
SKP2 -| 106047502 [RRAGA_B] (ubiquitination)
RNF152 -| 106047502 [RRAGA_B] (ubiquitination)
WNT1 group (WNT1, WNT2B, WNT2, WNT3A, WNT3, WNT4, WNT5B, WNT5A, WNT6, WNT7B, WNT7A, WNT8B, WNT8A, WNT9A, WNT9B, WNT10A, WNT11, WNT16, 106042950 [WNT11]) -> the complex of FZD7 group (FZD7, FZD1, FZD2, FZD3, FZD4, FZD5, FZD8, FZD6, FZD10, FZD9) + LRP6/LRP5
the complex of FZD7 group + LRP6/LRP5 -> DVL1/DVL3
DVL1/DVL3 -| GSK3B
GSK3B -> the complex of TSC1/TSC2 + TBC1D7 (phosphorylation)
FZD7 group --- LRP6/LRP5
TNFRSF1A -> IKBKB
IKBKB -| the complex of TSC1/TSC2 + TBC1D7 (phosphorylation)
DDIT4 -> the complex of TSC1/TSC2 + TBC1D7
DEPTOR/106040774 [DEPTOR] -| MTOR
PTEN -| Phosphatidylinositol-3,4,5-trisphosphate (phosphorylation)
Phosphatidylinositol-3,4,5-trisphosphate -> PDPK1
PDPK1 -> AKT1/AKT3/AKT2 (phosphorylation)
AKT1/AKT3/AKT2 -> CHUK
AKT1/AKT3/AKT2 -| the complex of TSC1/TSC2 + TBC1D7 (phosphorylation)
CHUK -> MTOR (phosphorylation)
MTOR --- RICTOR
MTOR -> RHOA; PRKCA group (PRKCA, PRKCB, 136788601 [PRKCG], 136789396 [PRKCG]); 106032508 [SGK1] (phosphorylation)
RICTOR --- MAPKAP1; PRR5/PRR5L
IGF1/INS -> IGF1R/INSR
IGF1R/INSR -> GRB2; IRS1
GRB2 -> SOS1/SOS2
SOS1/SOS2 -> HRAS/KRAS/NRAS
HRAS/KRAS/NRAS -> BRAF/RAF1
BRAF/RAF1 -> MAP2K1/MAP2K2 (phosphorylation)
MAP2K1/MAP2K2 -> MAPK1 (phosphorylation)
MAPK1 -> RPS6KA3 group (RPS6KA3, RPS6KA2, RPS6KA6, RPS6KA1) (phosphorylation)
MAPK1 -| the complex of TSC1/TSC2 + TBC1D7 (phosphorylation)
RPS6KA3 group -| the complex of TSC1/TSC2 + TBC1D7 (phosphorylation)
IRS1 -> PIK3CA group (PIK3CA, PIK3CB, PIK3CD, PIK3R3, PIK3R1, PIK3R2) (phosphorylation)
PIK3CA group -> Phosphatidylinositol-3,4,5-trisphosphate
PIK3CA group -> MTOR (phosphorylation)
GRB10 -| IGF1R/INSR
RPS6KB1/RPS6KB2 -| IRS1 (phosphorylation)

Genes
WNT2B (106041264): wingless-type MMTV integration site family, member 2 [K00182]
WNT2 (106042052): wingless-type MMTV integration site family, member 2 [K00182]
WNT3A (106036872): wingless-type MMTV integration site family, member 3 [K00312]
WNT3 (106049236): wingless-type MMTV integration site family, member 3 [K00312]
WNT4 (106047829): wingless-type MMTV integration site family, member 4 [K00408]
WNT5B (106030939): wingless-type MMTV integration site family, member 5 [K00444]
WNT5A (106040536): wingless-type MMTV integration site family, member 5 [K00444]
WNT6 (106039313): wingless-type MMTV integration site family, member 6 [K00445]
WNT7B (106038211): wingless-type MMTV integration site family, member 7 [K00572]
WNT7A (106040033): wingless-type MMTV integration site family, member 7 [K00572]
WNT8B (106029610): wingless-type MMTV integration site family, member 8 [K00714]
WNT8A (106032798): wingless-type MMTV integration site family, member 8 [K00714]
PIK3CA (106032026): phosphatidylinositol 4,5-bisphosphate 3-kinase catalytic subunit alpha isoform [K00922; EC 2.7.1.153]
PIK3CB (106040311): phosphatidylinositol 4,5-bisphosphate 3-kinase catalytic subunit beta isoform [K00922; EC 2.7.1.153]
PIK3CD (106044285): phosphatidylinositol 4,5-bisphosphate 3-kinase catalytic subunit delta isoform isoform X2 [K00922; EC 2.7.1.153]
WNT9A (106036786): wingless-type MMTV integration site family, member 9 [K01064]
WNT9B (106049231): wingless-type MMTV integration site family, member 9 [K01064]
PTEN (106030781): phosphatidylinositol 3,4,5-trisphosphate 3-phosphatase and dual-specificity protein phosphatase PTEN [K01110; EC 3.1.3.16, 3.1.3.48, 3.1.3.67]
WNT10A (106039312): wingless-type MMTV integration site family, member 10 [K01357]
WNT11 (106042380): wingless-type MMTV integration site family, member 11 [K01384]
106042950: wingless-type MMTV integration site family, member 11 [K01384]
WNT16 (106044517): wingless-type MMTV integration site family, member 16 [K01558]
ATP6V1H (106038423): V-type H+-transporting ATPase subunit H [K02144]
ATP6V1A (106045723): V-type proton ATPase catalytic subunit A [K02145; EC 7.1.2.2]
136788090: V-type proton ATPase catalytic subunit A-like [K02145; EC 7.1.2.2]
ATP6V1B1 (106043177): V-type H+-transporting ATPase subunit B [K02147]
ATP6V1B2 (106044427): V-type H+-transporting ATPase subunit B [K02147]
ATP6V1C2 (106030722): V-type H+-transporting ATPase subunit C [K02148]
ATP6V1C1 (106035316): V-type H+-transporting ATPase subunit C [K02148]
ATP6V1D (106031682): V-type H+-transporting ATPase subunit D [K02149]
ATP6V1E1 (106031039): V-type H+-transporting ATPase subunit E [K02150]
ATP6V1F (136790585): V-type H+-transporting ATPase subunit F [K02151]
ATP6V1G1 (106037155): V-type H+-transporting ATPase subunit G [K02152]
ATP6V1G3 (125183155): V-type H+-transporting ATPase subunit G [K02152]
FZD2 (106046911): frizzled 2 [K02235]
FZD3 (106038185): frizzled 3 [K02329]
DVL1 (106044602): segment polarity protein dishevelled [K02353]
DVL3 (106049394): segment polarity protein dishevelled [K02353]
FZD4 (106048049): frizzled-4 [K02354]
FZD5 (106029854): frizzled 5/8 [K02375]
FZD8 (106045288): frizzled 5/8 [K02375]
FZD6 (106035300): frizzled 6 [K02376]
FZD7 (106030103): frizzled 1/7 [K02432]
FZD1 (106039642): frizzled 1/7 [K02432]
PIK3R3 (106033049): phosphatidylinositol 3-kinase regulatory subunit gamma isoform X3 [K02649]
PIK3R1 (106042106): phosphatidylinositol 3-kinase regulatory subunit alpha isoform X3 [K02649]
PIK3R2 (106045000): phosphatidylinositol 3-kinase regulatory subunit beta isoform X2 [K02649]
PRKCA (106034675): protein kinase C alpha type isoform X3 [K02677; EC 2.7.11.13]
HRAS (106031749): GTPase HRas [K02833]
FZD10 (106031199): frizzled-10 [K02842]
FZD9 (106041103): frizzled-9 [K02842]
RPS6 (106044160): small ribosomal subunit protein eS6 [K02991]
LRP6 (106030863): low density lipoprotein receptor-related protein 5/6 [K03068]
LRP5 (106038851): low density lipoprotein receptor-related protein 5/6 [K03068]
GSK3B (106037022): glycogen synthase kinase-3 beta isoform X1 [K03083; EC 2.7.11.26]
SOS1 (106045585): son of sevenless homolog 1 isoform X1 [K03099]
SOS2 (106049938): son of sevenless homolog 2 isoform X1 [K03099]
TNFRSF1A (106045750): tumor necrosis factor receptor superfamily member 1A isoform X2 [K03158]
WNT1 (106047715): wingless-type MMTV integration site family, member 1 [K03209]
EIF4B (106048677): translation initiation factor 4B [K03258]
EIF4E2 (106044821): eukaryotic translation initiation factor 4E type 2 isoform X4 [K03259]
EIF4E (106048946): eukaryotic translation initiation factor 4E isoform X1 [K03259]
EIF4E1B (106049504): eukaryotic translation initiation factor 4E type 1B [K03259]
SKP2 (106036387): S-phase kinase-associated protein 2 [K03875]
GRB2 (106034739): growth factor receptor-bound protein 2 [K04364]
BRAF (106030997): serine/threonine-protein kinase B-raf isoform X1 [K04365; EC 2.7.11.1]
RAF1 (106040056): RAF proto-oncogene serine/threonine-protein kinase isoform X4 [K04366; EC 2.7.11.1]
MAP2K1 (106043651): dual specificity mitogen-activated protein kinase kinase 1 isoform X2 [K04368; EC 2.7.12.2]
MAP2K2 (106044951): dual specificity mitogen-activated protein kinase kinase 2 [K04369; EC 2.7.12.2]
LAMTOR3 (106048112): ragulator complex protein LAMTOR3 [K04370]
MAPK1 (106031260): mitogen-activated protein kinase 1 [K04371; EC 2.7.11.24]
RPS6KA3 (106037824): ribosomal protein S6 kinase alpha-3 isoform X3 [K04373; EC 2.7.11.1]
RPS6KA2 (106039536): ribosomal protein S6 kinase alpha-2 isoform X2 [K04373; EC 2.7.11.1]
RPS6KA6 (106042976): ribosomal protein S6 kinase alpha-6 isoform X1 [K04373; EC 2.7.11.1]
RPS6KA1 (106047905): ribosomal protein S6 kinase alpha-1 isoform X6 [K04373; EC 2.7.11.1]
AKT1 (106037213): RAC-alpha serine/threonine-protein kinase [K04456; EC 2.7.11.1]
AKT3 (106049522): RAC-gamma serine/threonine-protein kinase isoform X1 [K04456; EC 2.7.11.1]
AKT2 (106049631): RAC-beta serine/threonine-protein kinase [K04456; EC 2.7.11.1]
CHUK (106030064): inhibitor of nuclear factor kappa-B kinase subunit alpha isoform X1 [K04467; EC 2.7.11.10]
RHOA (106049491): Ras homolog gene family, member A [K04513]
INS (106042601): insulin [K04526]
INSR (106044962): insulin receptor isoform X1 [K04527; EC 2.7.10.1]
RPS6KB1 (106046854): ribosomal protein S6 kinase beta-1 isoform X1 [K04688; EC 2.7.11.1]
RPS6KB2 (125180835): ribosomal protein S6 kinase beta-2 isoform X1 [K04688; EC 2.7.11.1]
IGF1R (106036418): insulin-like growth factor 1 receptor [K05087; EC 2.7.10.1]
IGF1 (106035916): insulin-like growth factor I [K05459]
PDPK1 (106046039): 3-phosphoinositide-dependent protein kinase 1 isoform X2 [K06276; EC 2.7.11.1]
PRKAA2 (106033088): 5'-AMP-activated protein kinase catalytic subunit alpha-2 [K07198; EC 2.7.11.31]
PRKAA1 (106036363): 5'-AMP-activated protein kinase catalytic subunit alpha-1 [K07198; EC 2.7.11.31]
MTOR (106040228): serine/threonine-protein kinase mTOR isoform X3 [K07203; EC 2.7.11.1]
RPTOR (106046774): regulatory-associated protein of mTOR isoform X2 [K07204]
EIF4EBP1 (106044378): eukaryotic translation initiation factor 4E-binding protein 1 [K07205]
TSC1 (106044091): hamartin isoform X1 [K07206]
TSC2 (106032149): tuberin isoform X1 [K07207]
RHEB (106036836): GTP-binding protein Rheb isoform X1 [K07208]
IKBKB (106044397): inhibitor of nuclear factor kappa-B kinase subunit beta isoform X2 [K07209; EC 2.7.11.10]
STK11 (106048222): serine/threonine-protein kinase STK11 isoform X2 [K07298; EC 2.7.11.1]
KRAS (106038277): GTPase KRas isoform X1 [K07827]
NRAS (106041320): GTPase NRas [K07828]
MLST8 (106046009): target of rapamycin complex subunit LST8 [K08266]
RICTOR (106036326): rapamycin-insensitive companion of mTOR [K08267]
ULK2 (106045818): serine/threonine-protein kinase ULK2 isoform X1 [K08269; EC 2.7.11.1]
DDIT4 (125183437): DNA-damage-inducible transcript 4 [K08270]
STRADA (106045983): STE20-related kinase adapter protein alpha [K08271]
CAB39L (106035077): calcium binding protein 39 [K08272]
CAB39 (106040321): calcium binding protein 39 [K08272]
FLCN (106032102): folliculin [K09594]
CLIP1 (106031123): CAP-Gly domain-containing linker protein 1 [K10421]
TELO2 (106046321): telomere length regulation protein TEL2 homolog isoform X1 [K11137]
106032508: serine/threonine-protein kinase Sgk1 isoform X1 [K13302; EC 2.7.11.1]
SLC7A5 (106046487): solute carrier family 7 (L-type amino acid transporter), member 5 [K13780]
SEC13 (106036773): protein SEC13 homolog [K14004]
SLC38A9 (106035634): solute carrier family 38 (sodium-coupled neutral amino acid transporter), member 9 [K14995]
RNF152 (106039924): E3 ubiquitin-protein ligase RNF152 [K15705; EC 2.3.2.27]
LPIN1 (106030732): phosphatidate phosphatase LPIN1 isoform X2 [K15728; EC 3.1.3.4]
LPIN2 (106034952): phosphatidate phosphatase LPIN2 isoform X1 [K15728; EC 3.1.3.4]
LPIN3 (106043477): phosphatidate phosphatase LPIN3 isoform X1 [K15728; EC 3.1.3.4]
IRS1 (106036186): insulin receptor substrate 1 [K16172]
106047502: Ras-related GTP-binding protein A/B [K16185]
RRAGD (106035407): Ras-related GTP-binding protein C/D [K16186]
RRAGC (106038033): Ras-related GTP-binding protein C/D [K16186]
LAMTOR5 (106048451): ragulator complex protein LAMTOR5 [K16344]
STRADB (106040017): STE20-related kinase adapter protein beta [K17532]
PRKCB (106046027): protein kinase C beta type isoform X1 [K19662; EC 2.7.11.13]
136788601: LOW QUALITY PROTEIN: protein kinase C gamma type-like [K19663; EC 2.7.11.13]
136789396: LOW QUALITY PROTEIN: protein kinase C gamma type-like [K19663; EC 2.7.11.13]
GRB10 (106036553): growth factor receptor-bound protein 10 [K20064]
SESN2 (125183896): sestrin 2 [K20394]
TBC1D7 (106044354): TBC1 domain family member 7 [K20396]
LAMTOR1 (125180870): ragulator complex protein LAMTOR1 [K20397]
LAMTOR2 (136788162): ragulator complex protein LAMTOR2 [K20398]
FNIP1 (106032758): folliculin-interacting protein 1 [K20400]
FNIP2 (106032296): folliculin-interacting protein 2 [K20401]
DEPTOR (106038487): DEP domain-containing mTOR-interacting protein [K20402]
106040774: DEP domain-containing mTOR-interacting protein [K20402]
TTI1 (106047133): TELO2-interacting protein 1 homolog isoform X1 [K20403]
DEPDC5 (106031327): SEA/GATOR complex protein SEA1/DEPDC5 [K20404]
NPRL2 (125183910): nitrogen permease regulator 2 [K20405]
NPRL3 (106033420): nitrogen permease regulator 3 [K20406]
MIOS (106037534): SEA/GATOR complex protein SEA4/MIOS [K20407]
WDR24 (106033592): SEA/GATOR complex protein SEA2/WDR24 [K20408]
WDR59 (106033170): SEA/GATOR complex protein SEA3/WDR59 [K20409]
MAPKAP1 (106040718): target of rapamycin complex 2 subunit MAPKAP1/AVO1 [K20410]
PRR5 (106038232): proline-rich protein 5 [K20411]
PRR5L (106044352): proline-rich protein 5 [K20411]
ULK1 (106031210): serine/threonine-protein kinase ULK1 isoform X2 [K21357; EC 2.7.11.1]
CASTOR1 (106049040): cytosolic arginine sensor for mTORC1 subunit 1 [K23080]
CASTOR2 (106041067): cytosolic arginine sensor for mTORC1 subunit 2 [K23081]

The pathway described above: mTOR signaling pathway - Anser cygnoides (swan goose)
KEGG pathway acyg04150
Class: Environmental Information Processing > Signal transduction
